Pathway: Galactose metabolism - Nitrosopumilus maritimus
KEGG pathway nmr00052
Organism: Nitrosopumilus maritimus (Prokaryotes > Archaea > Nitrososphaerota > Nitrosopumilus)
Genes are placed on KEGG's reference pathway by orthology. The organism may not use every step.
Class: Metabolism > Carbohydrate metabolism

## Galactose degradation, Leloir pathway, galactose => alpha-D-glucose-1P (module M00632, partly present)
1. D-Galactose => alpha-D-Galactose. Reaction R10619. No gene is listed for this step.
2. alpha-D-Galactose => alpha-D-Galactose 1-phosphate. Reaction R01092. No gene is listed for this step.
3. alpha-D-Galactose 1-phosphate + UDP-glucose <=> UDP-alpha-D-galactose + D-Glucose 1-phosphate. UDP-glucose + alpha-D-Galactose 1-phosphate <=> D-Glucose 1-phosphate + UDP-alpha-D-galactose (R00955, EC 2.7.7.12). Catalysed by UDPglucose--hexose-1-phosphate uridylyltransferase: Nmar_0538.
4. UDP-alpha-D-galactose <=> UDP-glucose. UDP-glucose <=> UDP-alpha-D-galactose (R00291, EC 5.1.3.2). Catalysed by UDP-glucose 4-epimerase: Nmar_0121, Nmar_0122, Nmar_0168.

## Further reactions
  D-Glucose 1-phosphate <=> alpha-D-Glucose 6-phosphate (R00959, EC 5.4.2.2). Catalysed by phosphomannomutase / phosphoglucomutase: Nmar_0224.
